Protein biosynthesis > ribosome biogenesis > small ribosomal subunit (SSU) > SSU processome > pre-40S ribosomal subunit nuclear assembly > UtpB module > assembly factor (UTP6)
Oryza sativa Japonica Group, MapMan bin assignment (MapMan store resource 541)

Identifier: 17.1.3.2.1.3.6
Parent bin: Protein biosynthesis > ribosome biogenesis > small ribosomal subunit (SSU) > SSU processome > pre-40S ribosomal subunit nuclear assembly > UtpB module

Genes assigned to this bin (1):
- LOC4328001 (uncharacterized LOC4328001)
